Vitamin digestion and absorption - Pyrgilauda ruficollis (rufous-necked snowfinch)
KEGG pathway pruf04977
Organism: Pyrgilauda ruficollis (rufous-necked snowfinch) (Eukaryotes > Animals > Birds > Passeriformes)
Genes are placed on KEGG's reference pathway by orthology. The organism may not use every step.
Class: Organismal Systems > Digestive system

Vitamins are a diverse and chemically unrelated group of organic substances that share a common feature of being essential for normal health and well-being. They catalyze numerous biochemical reactions. Because humans and other mammals cannot synthesize these compounds (except for some synthesis of niacin), they must obtain them from exogenous sources via intestinal absorption. Vitamins are classified based on their solubility in water or fat. Most of the water-soluble vitamins are transported across the small intestinal membrane by carrier-mediated mechanisms, but vitamin B12, cobalamin, is transported by a receptor-mediated mechanism. Intestinal absorption of fat-soluble vitamins requires all of the processes needed for fat absorption. After digestion, these vitamins and the products of pancreatic hydrolysis of triglycerides (TG) are emulsified by bile salts to form mixed micelles which are taken up by intestinal enterocytes and incorporated into chylomicrons (CM). CM are then secreted into the lymphatic system, and finally moves into the plasma.

Interactions and regulation (reference wiring, genes placed by orthology)
* Key: -> activation, -| inhibition, => induced expression, =| repressed expression, --- binding, -+- dissociation, ..> indirect effect, -/- lost interaction, ... state change.
* CUBN --- AMN
* Cyanocobalamin/Methylcobalamin/Cobamide coenzyme --- the complex of 121355199 [CBLIF] + CUBN
* 121355199 [CBLIF] --- Cyanocobalamin/Methylcobalamin/Cobamide coenzyme
* 121355199 [CBLIF] -+- Cyanocobalamin/Methylcobalamin/Cobamide coenzyme
* Cyanocobalamin/Methylcobalamin/Cobamide coenzyme --- MMACHC
* TCN2 --- Cyanocobalamin/Methylcobalamin/Cobamide coenzyme
* Retinol --- RBP2

Genes
* LRAT (121360299): lecithin retinol acyltransferase [K00678; EC 2.3.1.135]
* BTD (121352913): biotinidase [K01435; EC 3.5.1.12]
* ABCC1 (121350763): LOW QUALITY PROTEIN: multidrug resistance-associated protein 1 [K05665; EC 7.6.2.3]
* ABCD4 (121355944): lysosomal cobalamin transporter ABCD4 isoform X1 [K05678; EC 7.6.2.8]
* APOA1 (121353953): apolipoprotein A-I [K08757]
* APOA4 (121348502): apolipoprotein A-IV [K08760]
* SCARB1 (121364901): scavenger receptor class B, member 1 [K13885]
* 121350305: pancreatic triacylglycerol lipase-like [K14073; EC 3.1.1.3]
* SLC5A6 (121360657): solute carrier family 5 (sodium-dependent multivitamin transporter), member 6 [K14386]
* APOB (121360793): apolipoprotein B [K14462]
* 121362303: glutamate carboxypeptidase 2-like isoform X1 [K14592; EC 3.4.17.21]
* SLC19A1 (121355895): solute carrier family 19 (folate transporter), member 1 [K14609]
* SLC23A1 (121355083): solute carrier family 23 (nucleobase transporter), member 1 [K14611]
* 121357234: solute carrier family 23 (nucleobase transporter), member 1 [K14611]
* SLC46A1 (121361667): MFS transporter, PCFT/HCP family, solute carrier family 46 (folate transporter), member 1 [K14613]
* 121355199: gastric intrinsic factor [K14615]
* CUBN (121365666): cubilin [K14616]
* LMBRD1 (121358910): LMBR1 domain-containing protein 1 [K14617]
* MMACHC (121362233): cyanocobalamin reductase / alkylcobalamin dealkylase [K14618; EC 1.16.1.6, 2.5.1.151]
* TCN2 (121365075): transcobalamin-2 [K14619]
* SLC52A3 (121348574): riboflavin transporter 2 [K14620]
* PLB1 (121358683): phospholipase B1, membrane-associated [K14621; EC 3.1.1.4, 3.1.1.5]
* RBP2 (121364074): retinol binding protein 2 [K14622]
* AMN (121358292): protein amnionless [K18259]
